Brf1
Organism: Mus musculus (translated from human by orthology)
Identifier: G3X8S2

Regulation collected from pathway and interaction resources:
1. Csnk2a1 (Casein kinase II subunit alpha) acts on Brf1 [HPRD, PhosphoPoint, SPIKE; PMID 11997511, 16713569]
2. Plk1 (Serine/threonine-protein kinase PLK1) acts on Brf1 [PhosphoSite, Sparser, iPTMnet; PMID 22281053, 31781337]
3. Atm (Serine-protein kinase ATM) acts on Brf1 [SPIKE; PMID 17525332]
4. Signalling regulators without a cited paper, each activates (majority of sources) or inhibits Brf1: Mapkapk2 [KEGG, Wang]
5. Elk1 (ETS domain-containing protein Elk-1) induces transcription of Brf1 [ExTRI, NTNU.Curated; PMID 19620725]
6. Jun (Transcription factor Jun) induces transcription of Brf1 [ExTRI, NTNU.Curated; PMID 21106530]
7. Tal1 (T-cell acute lymphocytic leukemia protein 1 homolog) induces transcription of Brf1 [DoRothEA-A, HTRI, HTRIdb, PAZAR, DoRothEA confidence A; PMID 20028976]
8. Binding partners, no direction known: Gtf3c3 [HPRD, SPIKE; PMID 10373544, 16713569]; Polr3f [HPRD, SPIKE; PMID 9171375, 16713569]; Rb1 [BioGRID, HINT, HPRD, MPPI; PMID 11997511, 10330166, 9169441]; Rbl1 [HPRD, MPPI, SPIKE; PMID 10330166, 16713569]; Rbl2 [HPRD, MPPI; PMID 10330166]; Tbp [BioGRID, HINT, HPRD, IntAct, Lit-BM-17, SPIKE; PMID 11809839, 7624363, 10921893, 26496610, 35271311, 16713569, 18391023]; Tp53 [BioGRID, HPRD, SPIKE; PMID 8943363, 16713569]